# Cell wall organisation > cutin and suberin > cutin polyester biosynthesis > cutin synthase (CD)

Organism: Vanilla planifolia
Source: MapMan bin assignment (PLAZA 5.0)

Genes assigned to this bin (2):
- HPP92_027292
- HPP92_026008

Identifier: 21.9.5.2
Parent bin: Cell wall organisation > cutin and suberin > cutin polyester biosynthesis
